Glycosphingolipid biosynthesis - ganglio series - Camelus ferus (Wild Bactrian camel)
KEGG pathway cfr00604
Organism: Camelus ferus (Wild Bactrian camel) (Eukaryotes > Animals > Mammals > Artiodactyla)
Projected from a reference pathway through KEGG orthologs, so not all of it need apply to this organism.
Class: Metabolism > Glycan biosynthesis and metabolism

## Glycosphingolipid biosynthesis, ganglio series, LacCer => GT3 (module M00069, complete in this genome)
1. Lactosylceramide => GM3. CMP-N-acetylneuraminate + Lactosylceramide <=> CMP + GM3 (R05937, EC 2.4.3.9). Catalysed by lactosylceramide alpha-2,3-sialyltransferase (sialyltransferase 9): ST3GAL5 (102505366).
2. GM3 => GD3. CMP-N-acetylneuraminate + GM3 <=> CMP + GD3 (R05940, EC 2.4.3.8). Catalysed by alpha-N-acetylneuraminate alpha-2,8-sialyltransferase (sialyltransferase 8A): ST8SIA1 (102512853).
3. GD3 => GT3. CMP-N-acetylneuraminate + GD3 <=> CMP + GT3 (R05947, EC 2.4.3.8). Catalysed by alpha-N-acetyl-neuraminate alpha-2,8-sialyltransferase (sialyltransferase 8E): ST8SIA5 (102515342); alpha-N-acetylneuraminate alpha-2,8-sialyltransferase (sialyltransferase 8A): ST8SIA1.

## Further reactions
- Lactosylceramide => GA2. UDP-N-acetyl-D-galactosamine + Lactosylceramide <=> UDP + GA2 (R05938, EC 2.4.1.92). Catalysed by (N-Acetylneuraminyl)-galactosylglucosylceramide N-acetylgalactosaminyltransferase: B4GALNT1 (102520114).
- GA2 => Asialo-GM1. UDP-D-galactose + GA2 <=> UDP + Asialo-GM1 (R05956, EC 2.4.1.62). Catalysed by ganglioside galactosyltransferase: B3GALT4 (102504152).
- Asialo-GM1 => GM1b. CMP-N-acetylneuraminate + Asialo-GM1 <=> CMP + GM1b (R05957, EC 2.4.3.2). Catalysed by beta-galactoside alpha-2,3-sialyltransferase (sialyltransferase 4A): ST3GAL1 (102516304); beta-galactoside alpha-2,3-sialyltransferase (sialyltransferase 4B): ST3GAL2 (102514165).
- GM1b => GD1c. CMP-N-acetylneuraminate + GM1b <=> CMP + GD1c (R05958). Catalysed by alpha-N-acetyl-neuraminate alpha-2,8-sialyltransferase (sialyltransferase 8E): ST8SIA5.
- GM1b => GD1a. CMP-N-acetylneuraminate + GM1b <=> CMP + GD1a (R05959, EC 2.4.3.7). Catalysed by N-acetylgalactosaminide alpha-2,6-sialyltransferase (sialyltransferase 7C): ST6GALNAC3 (102505545); N-acetylgalactosaminide alpha-2,6-sialyltransferase (sialyltransferase 7D): ST6GALNAC4 (116663270); N-acetylgalactosaminide alpha-2,6-sialyltransferase (sialyltransferase 7E): ST6GALNAC5 (102505295); N-acetylgalactosaminide alpha-2,6-sialyltransferase (sialyltransferase 7F): ST6GALNAC6 (102506901).
- GM3 => GM2. UDP-N-acetyl-D-galactosamine + GM3 <=> UDP + GM2 (R05939, EC 2.4.1.92). Catalysed by (N-Acetylneuraminyl)-galactosylglucosylceramide N-acetylgalactosaminyltransferase: B4GALNT1.
- GM2 => GM1. UDP-D-galactose + GM2 <=> UDP + GM1 (R05941, EC 2.4.1.62). Catalysed by ganglioside galactosyltransferase: B3GALT4.
- GM1 => GD1a. CMP-N-acetylneuraminate + GM1 <=> CMP + GD1a (R05942, EC 2.4.3.2). Catalysed by beta-galactoside alpha-2,3-sialyltransferase (sialyltransferase 4A): ST3GAL1; beta-galactoside alpha-2,3-sialyltransferase (sialyltransferase 4B): ST3GAL2.
- GD1a => GT1a. CMP-N-acetylneuraminate + GD1a <=> CMP + GT1a (R05943, EC 2.4.3.-). Catalysed by alpha-N-acetyl-neuraminate alpha-2,8-sialyltransferase (sialyltransferase 8E): ST8SIA5.
- GD1a => GT1aalpha. CMP-N-acetylneuraminate + GD1a <=> CMP + GT1aalpha (R05945). Catalysed by N-acetylgalactosaminide alpha-2,6-sialyltransferase (sialyltransferase 7F): ST6GALNAC6.
- GM1 => GM2. GM1 + H2O <=> GM2 + D-Galactose (R06010, EC 3.2.1.23). Catalysed by beta-galactosidase: 102516561.
- GM2 => GM3. GM2 + H2O <=> GM3 + N-Acetyl-D-galactosamine (R06004, EC 3.2.1.52). Catalysed by hexosaminidase: HEXB (102514140), HEXA (102513255).
- GD3 => GD2. UDP-N-acetyl-D-galactosamine + GD3 <=> UDP + GD2 (R05946, EC 2.4.1.92). Catalysed by (N-Acetylneuraminyl)-galactosylglucosylceramide N-acetylgalactosaminyltransferase: B4GALNT1.
- GD2 => GD1b. UDP-D-galactose + GD2 <=> UDP + GD1b (R05948, EC 2.4.1.62). Catalysed by ganglioside galactosyltransferase: B3GALT4.
- GD1b => GT1b. CMP-N-acetylneuraminate + GD1b <=> CMP + GT1b (R05949, EC 2.4.3.2). Catalysed by beta-galactoside alpha-2,3-sialyltransferase (sialyltransferase 4A): ST3GAL1; beta-galactoside alpha-2,3-sialyltransferase (sialyltransferase 4B): ST3GAL2.
- GT1b => GQ1b. CMP-N-acetylneuraminate + GT1b <=> CMP + GQ1b (R05950, EC 2.4.99.-). Catalysed by alpha-N-acetyl-neuraminate alpha-2,8-sialyltransferase (sialyltransferase 8E): ST8SIA5.
- GT1b => GQ1balpha. CMP-N-acetylneuraminate + GT1b <=> CMP + GQ1balpha (R05951). Catalysed by N-acetylgalactosaminide alpha-2,6-sialyltransferase (sialyltransferase 7F): ST6GALNAC6.
- GT3 => GT2. UDP-N-acetyl-D-galactosamine + GT3 <=> UDP + GT2 (R05952, EC 2.4.1.92). Catalysed by (N-Acetylneuraminyl)-galactosylglucosylceramide N-acetylgalactosaminyltransferase: B4GALNT1.
- GT2 => GT1c. UDP-D-galactose + GT2 <=> UDP + GT1c (R05953, EC 2.4.1.62). Catalysed by ganglioside galactosyltransferase: B3GALT4.

## Other genes on the map
- SLC33A1 (102510008): acetyl-coenzyme A transporter 1 isoform X1 [K03372; EC 2.3.1.-]

## Compounds on the reference map, across all species
Lactosylceramide; GM3; GM2; GM1; GD1a; GT1a; GD3; GD2; GD1b; GT1b; GQ1b; GT3; GT2; GT1c; GQ1c; GP1c; GA2; Asialo-GM1; GM1b; GD1c; GD1a; GT1aalpha; GQ1balpha; GM2alpha; GM1alpha; GD1beta; Fucosyl-GM1; N-Acetylgalactosaminyl GM1b; N-Acetylgalactosaminyl GD1a; 9-O-Acetylated GD3; 9-O-Acetylated GT3

## Modules complete in this genome
- Glycosphingolipid biosynthesis, ganglio series, LacCer => GT3 (M00069)

## Related pathways
- Sphingolipid metabolism
